PRPP biosynthesis

Organism: Zea mays CML103
Source: MaizeGDB_E2P2_CML103 E2P2 pathway table (computationally predicted pathway/genome database)

Reactions in order:
1. D-ribose 5-phosphate + ATP => H+ + 5-phospho-α-D-ribose 1-diphosphate + AMP (EC 2.7.6.1; PRPPSYN-RXN)
   enzyme: ribose-phosphate diphosphokinase, encoded by Zm00021ab000190, Zm00021ab156140, Zm00021ab191480, Zm00021ab233920, Zm00021ab256200, Zm00021ab394410

Genes (6): Zm00021ab000190, Zm00021ab156140, Zm00021ab191480, Zm00021ab233920, Zm00021ab256200, Zm00021ab394410

Identifier: PWY0-662
Synonyms: 5-phosphoribosyl 1-pyrophosphate biosynthesis
Pathway class: Sugar Phosphate Biosynthesis
Linked pathways: D-ribose 5-phosphate -> pentose phosphate pathway (non-oxidative branch) -> ribose phosphorylation
Evidence in the reference record: experimental

Summary (from the reference record of this pathway):
General background: Phosphoribosyl-α-1-diphosphate (PRPP) is the starting point for the de novo biosynthesis of purines (see DENOVOPURINE3-PWY, superpathway of purine nucleotides de novo biosynthesis I) and histidine biosynthesis and is the phosphoribosyl donor involved in the biosynthesis and salvage of pyrimidines (see UMP biosynthesis, pyrimidine salvage pathway) and tryptophan biosynthesis. Therefore PRPP synthases catalyzing PRPP are believed to be essential for all free living organisms [PMID 15820655]. PRPP may be synthesized from ribose 5-phosphate by PRPP synthase or, alternately, by the enzymes phosphopentomutase, ribose 1-phosphokinase (putative), and ribose 1,5-bisphosphokinase as shown in E. coli [PMID 12700258]. About the pathway: The PRPP synthases catalyzing the formation of PRPP from ribose 5-phosphate (RPP) can be divided into two classes. Class 1 comprises the 'classical' PRPP synthases requiring inorganic phosphate (Pi) for maximal activity. Class 2 is a recently discovered novel group of PRPP synthases which do not need Pi for activity, exhibit a low specificity for diphosphoryl donors and lack allosteric regulation [PMID 11278632] [PMID 11604537]. The genes encoding four isoforms of 5-phospho-D-ribosyl alpha-1-diphosphate synthase, i.e. PRPP synthases 1 to 4 have been identified in Arabidopsis thaliana and partially characterized. PRPP synthases 1 and 2 belong to the classic class I and reach maximal activity only when provided with Pi whereas PRPP synthases 3 and 4 were independent of Pi for activity [PMID 10082968]. The occurrence of those two classes of PRPP synthases in plants has been discussed as a functional redundancy that may support the PRPP formation over a wide range and more independent of intracellular Pi concentrations.
